One subsystem of AGORA2 Enterococcus gilvus ATCC BAA 350, a genome-scale metabolic model of Enterococcus gilvus ATCC BAA 350, version 2.01: 33 reactions and 67 genes.

1. 6-phospho-beta-glucosidase, EC 3.2.1.86
   H2O + Salicin 6-phosphate → 2-(Hydroxymethyl)phenol + D-Glucose 6-phosphate  (cytosol)
   Genes: UKC_RS04075 or UKC_RS03995 or UKC_RS01565 or UKC_RS06980 or UKC_RS01270 or UKC_RS06975 or UKC_RS15495 or UKC_RS05720 or UKC_RS02090 or UKC_RS04390 or UKC_RS17510

2. alpha-D-Glucose 6-phosphate ketol-isomerase, EC 5.3.1.9
   D-Glucose 6-phosphate ⇌ beta-D-glucose 6-phosphate  (cytosol)
   Genes: UKC_RS11275

3. beta-D-Glucose 6-phosphate ketol-isomerase, EC 5.3.1.9
   beta-D-glucose 6-phosphate ⇌ D-Fructose 6-phosphate  (cytosol)
   Genes: UKC_RS11275

4. Phosphofructokinase, EC 2.7.1.11
   ATP + D-Fructose 6-phosphate → ADP + D-Fructose 1,6-bisphosphate + H+  (cytosol)
   Genes: UKC_RS11460 or UKC_RS02545

5. Fructose-Bisphosphate Aldolase, EC 4.1.2.13
   D-Fructose 1,6-bisphosphate ⇌ Dihydroxyacetone phosphate + Glyceraldehyde 3-phosphate  (cytosol)
   Genes: UKC_RS17775 or UKC_RS03735 or UKC_RS17960 or UKC_RS14075

6. Triose-Phosphate Isomerase, EC 5.3.1.1
   Dihydroxyacetone phosphate ⇌ Glyceraldehyde 3-phosphate  (cytosol)
   Genes: UKC_RS03310 or UKC_RS17825 or UKC_RS14235

7. Glyceraldehyde-3-Phosphate Dehydrogenase, EC 1.2.1.12, 1.2.1.59
   Glyceraldehyde 3-phosphate + NAD+ + phosphate ⇌ 3-Phospho-D-glyceroyl phosphate + H+ + NADH  (cytosol)
   Genes: UKC_RS12760 or UKC_RS14245

8. Acylphosphatase, EC 3.6.1.7
   3-Phospho-D-glyceroyl phosphate + H2O → 3-Phospho-D-glycerate + H+ + phosphate  (cytosol)
   Genes: UKC_RS16070

9. Phosphoglycerate Kinase, EC 2.7.2.3
   3-Phospho-D-glycerate + ATP ⇌ 3-Phospho-D-glyceroyl phosphate + ADP  (cytosol)
   Genes: UKC_RS14240

10. Phosphoglycerate Mutase, EC 5.4.2.1, 5.4.2.11, 5.4.2.12
   D-Glycerate 2-phosphate ⇌ 3-Phospho-D-glycerate  (cytosol)
   Genes: UKC_RS15245 or UKC_RS19060 or UKC_RS11855

11. Fructose-Bisphosphatase, EC 3.1.3.11
   D-Fructose 1,6-bisphosphate + H2O → D-Fructose 6-phosphate + phosphate  (cytosol)
   Genes: UKC_RS16120

12. Glucose-6-Phosphate Isomerase, EC 5.3.1.9
   D-Glucose 6-phosphate ⇌ D-Fructose 6-phosphate  (cytosol)
   Genes: UKC_RS11275

13. phosphoglucomutase, EC 5.4.2.2
   beta D-Glucose 1-phosphate ⇌ beta-D-glucose 6-phosphate  (cytosol)
   Genes: UKC_RS16720 or UKC_RS15290 or UKC_RS06845

14. Phosphoglucomutase, EC 5.4.2.2, 5.4.2.5, 5.4.2.8
   D-Glucose 1-phosphate ⇌ D-Glucose 6-phosphate  (cytosol)
   Genes: UKC_RS16285

15. Salicin 6 phosphate glucohydrolase, EC 3.2.1.86
   H2O + Salicin 6-phosphate → 2-(Hydroxymethyl)phenol + beta-D-glucose 6-phosphate  (cytosol)
   Genes: UKC_RS06975 or UKC_RS15495 or UKC_RS02090 or UKC_RS05720 or UKC_RS04390 or UKC_RS17510 or UKC_RS04075 or UKC_RS03995 or UKC_RS01565 or UKC_RS06980 or UKC_RS01270

16. Arbutin 6-phosphate glucohydrolase, EC 3.2.1.86
   Arbutin 6-phosphate + H2O → D-Glucose 6-phosphate + Hydroquinone  (cytosol)
   Genes: UKC_RS06975 or UKC_RS15495 or UKC_RS05720 or UKC_RS02090 or UKC_RS04390 or UKC_RS17510 or UKC_RS04075 or UKC_RS03995 or UKC_RS01565 or UKC_RS06980 or UKC_RS01270

17. Arbutin 6-phosphate glucohydrolase, EC 3.2.1.86
   Arbutin 6-phosphate + H2O → beta-D-glucose 6-phosphate + Hydroquinone  (cytosol)
   Genes: UKC_RS04390 or UKC_RS15495 or UKC_RS05720 or UKC_RS02090 or UKC_RS06975 or UKC_RS17510 or UKC_RS06980 or UKC_RS01565 or UKC_RS04075 or UKC_RS03995 or UKC_RS01270

18. alcohol dehydrogenase (ethanol), EC 1.1.1.1, 1.1.1.71
   Ethanol + NAD+ ⇌ Acetaldehyde + H+ + NADH  (cytosol)
   Genes: UKC_RS13705 or UKC_RS13725 or UKC_RS18565 or UKC_RS17950 or UKC_RS01945 or UKC_RS04590 or UKC_RS01255 or UKC_RS18550

19. Aldehyde Dehydrogenase (Acetaldehyde, NAD), EC 1.2.1.3, 1.2.1.5
   Acetaldehyde + H2O + NAD+ → Acetate + 2 H+ + NADH  (cytosol)
   Genes: UKC_RS19750

20. aldehyde dehydrogenase D glyceraldehyde NAD
   D-Glyceraldehyde + H2O + NAD+ → D-glycerate + 2 H+ + NADH  (cytosol)
   Genes: UKC_RS19750

21. 6-phospho-beta-glucosidase, EC 3.2.1.86
   6-Phospho-beta-D-glucosyl-(1,4)-D-glucose + H2O → D-Glucose 6-phosphate + D-glucose  (cytosol)
   Genes: UKC_RS01270 or UKC_RS04075 or UKC_RS03995 or UKC_RS01565 or UKC_RS06980 or UKC_RS17510 or UKC_RS06975 or UKC_RS02090 or UKC_RS15495 or UKC_RS05720 or UKC_RS04390

22. aldose 1-epimerase (glucose), reversible, EC 5.1.3.3
   beta D-glucose ⇌ D-glucose  (cytosol)
   Genes: UKC_RS00860 or UKC_RS18120

23. Hexokinase (D-Glucose:ATP), EC 2.7.1.1, 2.7.1.2
   ATP + D-glucose → ADP + D-Glucose 6-phosphate + H+  (cytosol)
   Genes: UKC_RS10285

24. Enolase, EC 4.2.1.11
   D-Glycerate 2-phosphate ⇌ H2O + Phosphoenolpyruvate  (cytosol)
   Genes: UKC_RS14230 or UKC_RS18125

25. Pyruvate Kinase, EC 2.7.1.40
   ADP + H+ + Phosphoenolpyruvate → ATP + Pyruvate  (cytosol)
   Genes: UKC_RS11465

26. L-Lactate Dehydrogenase, EC 1.1.1.27
   L-lactate + NAD+ ⇌ H+ + NADH + Pyruvate  (cytosol)
   Genes: UKC_RS06455 or UKC_RS15240

27. Pyruvate,phosphate dikinase., EC 2.7.9.1
   ATP + phosphate + Pyruvate → AMP + H+ + Phosphoenolpyruvate + Diphosphate  (cytosol)
   Genes: UKC_RS02860

28. fructose-1-phosphate kinase, EC 2.7.1.56
   ATP + D-Fructose 1-phosphate → ADP + D-Fructose 1,6-bisphosphate + H+  (cytosol)
   Genes: (UKC_RS10690 or UKC_RS03960 or UKC_RS05320 or UKC_RS16850 or UKC_RS03885) and (UKC_RS11790 or UKC_RS05320)

29. glucose-1-phosphate adenylyltransferase, EC 2.7.7.27
   ATP + D-Glucose 1-phosphate + H+ → ADP alpha-D-glucoside(2-) + Diphosphate  (cytosol)
   Genes: UKC_RS13255 and UKC_RS13250

30. ATPD-glucose 6-phosphotransferase, EC 2.7.1.1
   ATP + beta D-glucose → ADP + beta-D-glucose 6-phosphate + H+  (cytosol)
   Genes: UKC_RS10285

31. pyruvate dehydrogenase (dihydrolipoamide) reversible, EC 2.3.1.12
   S-Acetyldihydrolipoamide + CoA ⇌ Acetyl-CoA + dihydrolipoamide  (cytosol)
   Genes: (UKC_RS19480 or UKC_RS12120 or UKC_RS19900) or UKC_RS01595

32. pyruvate dehydrogenase (dihydrolipoamide dehydrogenase), EC 1.8.1.4
   dihydrolipoamide + NAD+ → H+ + lipoamide + NADH  (cytosol)
   Genes: UKC_RS01610 or (UKC_RS12125 or UKC_RS19475) or UKC_RS19905

33. Phosphofructokinase, EC 2.7.1.11
   ATP + D-Tagatose 6-phosphate → ADP + H+ + D-Tagatose 1,6-biphosphate  (cytosol)
   Genes: ((UKC_RS05320 or UKC_RS11790) and (UKC_RS05320 or UKC_RS16850 or UKC_RS03885 or UKC_RS10690 or UKC_RS03960)) or (UKC_RS02545 or UKC_RS11460)

Genes: UKC_RS04075, UKC_RS03995, UKC_RS01565, UKC_RS06980, UKC_RS01270, UKC_RS06975, UKC_RS15495, UKC_RS05720, UKC_RS02090, UKC_RS04390, UKC_RS17510, UKC_RS16070, UKC_RS13705, UKC_RS13725, UKC_RS18565, UKC_RS17950, UKC_RS01945, UKC_RS04590, UKC_RS01255, UKC_RS18550, UKC_RS19750, UKC_RS14230, UKC_RS18125, UKC_RS17775, UKC_RS03735, UKC_RS17960, UKC_RS14075, UKC_RS16120, UKC_RS10690, UKC_RS03960, UKC_RS05320, UKC_RS16850, UKC_RS03885, UKC_RS11790, UKC_RS11275, UKC_RS00860, UKC_RS18120, UKC_RS12760, UKC_RS14245, UKC_RS13255, UKC_RS13250, UKC_RS10285, UKC_RS06455, UKC_RS15240, UKC_RS19480, UKC_RS12120, UKC_RS19900, UKC_RS01595, UKC_RS01610, UKC_RS12125, UKC_RS19475, UKC_RS19905, UKC_RS11460, UKC_RS02545, UKC_RS14240, UKC_RS15245, UKC_RS19060, UKC_RS11855, UKC_RS16285, UKC_RS16720, UKC_RS15290, UKC_RS06845, UKC_RS02860, UKC_RS11465, UKC_RS03310, UKC_RS17825, UKC_RS14235

Subsystem: Glycolysis/gluconeogenesis